# Vesicle trafficking > endocytic trafficking > ESCRT-mediated sorting > VPS4-VTA1 ESCRT-disassembly complex > regulatory component VTA1

Organism: Cardamine hirsuta
Source: MapMan bin assignment (PLAZA 5.0)

Genes assigned to this bin (1):
- CARHR234370

Identifier: 22.4.1.4.2
Parent bin: Vesicle trafficking > endocytic trafficking > ESCRT-mediated sorting > VPS4-VTA1 ESCRT-disassembly complex
